Organism: Spirosoma foliorum. Proteins placed by automatic annotation (unreviewed entries).

Sub-pathway: phenylpyruvate from prephenate
Step 1 of 1: prephenate dehydratase (EC 4.2.1.51); chorismate mutase (EC 5.4.99.5). Genes: pheA (H3H32_14205, A0A7G5H4B8)
  prephenate + H(+) = 3-phenylpyruvate + CO2 + H2O [RHEA:21648]
  chorismate = prephenate [RHEA:13897]

Pathway: L-phenylalanine biosynthesis (amino-acid biosynthesis) in Spirosoma foliorum.
